Ectoine biosynthesis in Streptomyces caelestis

Class: Amine and polyamine biosynthesis. Proteins placed by automatic annotation (unreviewed entries).

Sub-pathway: L-ectoine from L-aspartate 4-semialdehyde
Step 1 of 3: diaminobutyrate--2-oxoglutarate transaminase (EC 2.6.1.76). Genes: ADK41_10130 (A0A0M9X9H2), ADK41_04370 (A0A0M9XAT7), HDA41_001843 (A0A7W9H1C3)
  L-2,4-diaminobutanoate + 2-oxoglutarate = L-aspartate 4-semialdehyde + L-glutamate [RHEA:11160]
Step 2 of 3: diaminobutyrate acetyltransferase (EC 2.3.1.178). Genes: ectA (ADK41_35815, A0A0M8QDA7), ectA (ADK41_10135, A0A0M8QTR3), ectA (ADK41_16220, A0A0M9X8I0), ectA (HDA41_001842, A0A7W9H1B3)
  L-2,4-diaminobutanoate + acetyl-CoA = (2S)-4-acetamido-2-aminobutanoate + CoA + H(+) [RHEA:16901]
Step 3 of 3: ectoine synthase (EC 4.2.1.108). Genes: ectC (ADK41_35810, A0A0M9X5G5), ectC (ADK41_09405, A0A0M9X9Q0), ectC (HDA41_001844, A0A7W9H1B9)
  (2S)-4-acetamido-2-aminobutanoate = L-ectoine + H2O [RHEA:17281]
